A KEGG organism pathway
Organism: Leishmania orientalis (Eukaryotes > Protists > Euglenozoa > Kinetoplasts)
Projected from a reference pathway through KEGG orthologs, so not all of it need apply to this organism.

[Reaction sequence 1]
1) L-Glutamate => gamma-L-Glutamyl-L-cysteine. ATP + L-Glutamate + L-Cysteine <=> ADP + Orthophosphate + gamma-L-Glutamyl-L-cysteine (R00894, EC 6.3.2.2). Catalysed by glutamate---cysteine ligase catalytic subunit: LSCM4_07166 (92363004).
2) gamma-L-Glutamyl-L-cysteine => Glutathione. ATP + gamma-L-Glutamyl-L-cysteine + Glycine <=> ADP + Orthophosphate + Glutathione (R00497, EC 6.3.2.3). Catalysed by glutathione synthase: LSCM4_04917 (92360828).

[Further reactions]
* 5-Oxoproline => L-Glutamate. ATP + 5-Oxoproline + 2 H2O <=> ADP + Orthophosphate + L-Glutamate (R00251, EC 3.5.2.9). Catalysed by 5-oxoprolinase (ATP-hydrolysing): LSCM4_07107 (92362945).
* Glutathione => Glutathione disulfide. Hydrogen peroxide + 2 Glutathione <=> Glutathione disulfide + 2 H2O (R00274, EC 1.11.1.9). Catalysed by glutathione peroxidase: LSCM4_00321 (92356340).
* Cys-Gly => Glycine + L-Cysteine. Cys-Gly + H2O <=> L-Cysteine + Glycine (R00899, EC 3.4.11.1). Catalysed by leucyl aminopeptidase: LSCM4_04725 (92360640).
* R-S-Cysteinylglycine => S-Substituted L-cysteine + Glycine. R-S-Cysteinylglycine + H2O <=> S-Substituted L-cysteine + Glycine (R04951, EC 3.4.11.1). Catalysed by leucyl aminopeptidase: LSCM4_04725.
* Glutathione <=> Cys-Gly + 5-Oxoproline (R11861, EC 4.3.2.7). Catalysed by glutathione-specific gamma-glutamylcyclotransferase: LSCM4_01863 (92357839), LSCM4_01864 (92357840).
* NADPH + Trypanothione disulfide => NADP+ + Trypanothione. Trypanothione + NADP+ <=> Trypanothione disulfide + NADPH + H+ (R03821, EC 1.8.1.12). Catalysed by trypanothione-disulfide reductase: LSCM4_08039 (92363849).
* Tryparedoxin => Tryparedoxin disulfide. Tryparedoxin + ROOH <=> Tryparedoxin disulfide + H2O + ROH (R08360, EC 1.11.1.-). Catalysed by cytosolic tryparedoxin peroxidase, trypanosomatid typical 2-Cys peroxiredoxin: LSCM4_07280 (92363113), LSCM4_07282 (92363115), LSCM4_07285 (92363117); mitochondrial tryparedoxin peroxidase, trypanosomatid typical 2-Cys peroxiredoxin: LSCM4_04613 (92360529); glutathione peroxidase-type tryparedoxin peroxidase: LSCM4_05062 (92360970), LSCM4_05063 (92360971), LSCM4_05064 (92360972).
* Tryparedoxin => Tryparedoxin disulfide. 2'-Deoxyribonucleoside diphosphate + Tryparedoxin disulfide + H2O <=> Ribonucleoside diphosphate + Tryparedoxin (R08363, EC 1.17.4.1). Catalysed by ribonucleoside-diphosphate reductase subunit M1: LSCM4_03832 (92359761); ribonucleoside-diphosphate reductase subunit M2: LSCM4_01873 (92357849), LSCM4_04285 (92360206).
* Trypanothione => Trypanothione disulfide. Trypanothione + ROOH <=> Trypanothione disulfide + H2O + ROH (R08362, EC 1.11.1.-). Catalysed by cytosolic tryparedoxin peroxidase, trypanosomatid typical 2-Cys peroxiredoxin: LSCM4_07280, LSCM4_07282, LSCM4_07285; mitochondrial tryparedoxin peroxidase, trypanosomatid typical 2-Cys peroxiredoxin: LSCM4_04613.
* Trypanothione => Trypanothione disulfide. 2'-Deoxyribonucleoside diphosphate + Trypanothione disulfide + H2O <=> Ribonucleoside diphosphate + Trypanothione (R08364, EC 1.17.4.1). Catalysed by ribonucleoside-diphosphate reductase subunit M1: LSCM4_03832; ribonucleoside-diphosphate reductase subunit M2: LSCM4_01873, LSCM4_04285.
* NADP+ => NADPH. Isocitrate + NADP+ <=> 2-Oxoglutarate + CO2 + NADPH + H+ (R00267, EC 1.1.1.42). Catalysed by isocitrate dehydrogenase: LSCM4_02582 (92358543), LSCM4_06576 (92362427).
* NADP+ => NADPH. 6-Phospho-D-gluconate + NADP+ <=> D-Ribulose 5-phosphate + CO2 + NADPH + H+ (R01528, EC 1.1.1.44). Catalysed by 6-phosphogluconate dehydrogenase: LSCM4_01525 (92357508).
* NADP+ => NADPH. beta-D-Glucose 6-phosphate + NADP+ <=> D-Glucono-1,5-lactone 6-phosphate + NADPH + H+ (R02736, EC 1.1.1.363, 1.1.1.49). Catalysed by glucose-6-phosphate 1-dehydrogenase: LSCM4_00765 (92356773).
* Ascorbate => Dehydroascorbate. Ascorbate + Hydrogen peroxide <=> Dehydroascorbate + 2 H2O (R00644, EC 1.11.1.11). Catalysed by L-ascorbate peroxidase: LSCM4_00764 (92356772).
* L-Ornithine => Putrescine. L-Ornithine <=> Putrescine + CO2 (R00670, EC 4.1.1.17). Catalysed by ornithine decarboxylase: LSCM4_07622 (92363436).
* Putrescine => Spermidine. S-Adenosylmethioninamine + Putrescine <=> 5'-Methylthioadenosine + Spermidine (R01920, EC 2.5.1.16). Catalysed by spermidine synthase: LSCM4_07515 (92363335).
* Bis(glutathionyl)spermine disulfide => Bis(glutathionyl)spermine. Bis(glutathionyl)spermine + NADP+ <=> Bis(glutathionyl)spermine disulfide + NADPH + H+ (R08356, EC 1.8.1.12). Catalysed by trypanothione-disulfide reductase: LSCM4_08039.
* Homotrypanothione disulfide => Homotrypanothione. Homotrypanothione + NADP+ <=> Homotrypanothione disulfide + NADPH + H+ (R08357, EC 1.8.1.12). Catalysed by trypanothione-disulfide reductase: LSCM4_08039.
* Cadaverine => Aminopropylcadaverine. S-Adenosylmethioninamine + Cadaverine <=> 5'-Methylthioadenosine + Aminopropylcadaverine (R08359, EC 2.5.1.16). Catalysed by spermidine synthase: LSCM4_07515.

Name of this pathway: Glutathione metabolism - Leishmania orientalis
KEGG pathway loi00480
Class: Metabolism > Metabolism of other amino acids
